A KEGG organism pathway
Organism: Mycolicibacterium vanbaalenii (Prokaryotes > Bacteria > Actinomycetota > Mycolicibacterium)
The steps and any description are KEGG's general ones. This genome's genes are matched to them by orthology.

Genes:
* Mvan_0017: Peptidylprolyl isomerase [K03767; EC 5.2.1.8]

This pathway is Viral life cycle - HIV-1 - Mycolicibacterium vanbaalenii.
KEGG pathway mva03250
Class: Genetic Information Processing > Information processing in viruses
